Pentose phosphate pathway - Phalacrocorax aristotelis (European shag)
KEGG pathway parx00030
Organism: Phalacrocorax aristotelis (European shag) (Eukaryotes > Animals > Birds > other Neoaves)
The steps and any description are KEGG's general ones. This genome's genes are matched to them by orthology.
Only part of this genome's gene assignments is listed here.
Class: Metabolism > Carbohydrate metabolism

Pentose phosphate pathway, oxidative phase, glucose-6P => ribulose-5P (module M00006, complete in this genome):
1. beta-D-Glucose 6-phosphate => D-Glucono-1,5-lactone 6-phosphate. beta-D-Glucose 6-phosphate + NADP+ <=> D-Glucono-1,5-lactone 6-phosphate + NADPH + H+ (R02736, EC 1.1.1.363, 1.1.1.49). Catalysed by hexose-6-phosphate dehydrogenase: H6PD (142066639).
2. D-Glucono-1,5-lactone 6-phosphate => 6-Phospho-D-gluconate. D-Glucono-1,5-lactone 6-phosphate + H2O <=> 6-Phospho-D-gluconate (R02035, EC 3.1.1.31). Catalysed by 6-phosphogluconolactonase: PGLS (142048898); hexose-6-phosphate dehydrogenase: H6PD.
3. 6-Phospho-D-gluconate => D-Ribulose 5-phosphate. 6-Phospho-D-gluconate + NADP+ <=> D-Ribulose 5-phosphate + CO2 + NADPH + H+ (R01528, EC 1.1.1.44). Catalysed by 6-phosphogluconate dehydrogenase: PGD (142066658). Alternatively: 6-Phospho-D-gluconate + NAD+ <=> D-Ribulose 5-phosphate + CO2 + NADH + H+ (R10221, EC 1.1.1.343). Catalysed by 6-phosphogluconate dehydrogenase: PGD.

Pentose phosphate pathway, non-oxidative phase, fructose-6P => ribose-5P (module M00007, complete in this genome):
1. D-Fructose 6-phosphate + D-Glyceraldehyde 3-phosphate <=> D-Erythrose 4-phosphate + D-Xylulose 5-phosphate (R01067, EC 2.2.1.1). Catalysed by transketolase: TKT (142058641).
2. D-Erythrose 4-phosphate + D-Fructose 6-phosphate <=> Sedoheptulose 7-phosphate + D-Glyceraldehyde 3-phosphate. Sedoheptulose 7-phosphate + D-Glyceraldehyde 3-phosphate <=> D-Erythrose 4-phosphate + D-Fructose 6-phosphate (R08575, EC 2.2.1.2). Catalysed by transaldolase: TALDO1 (142058065).
3. Sedoheptulose 7-phosphate + D-Glyceraldehyde 3-phosphate <=> D-Ribose 5-phosphate + D-Xylulose 5-phosphate (R01641, EC 2.2.1.1). Catalysed by transketolase: TKT.
4. D-Xylulose 5-phosphate <=> D-Ribulose 5-phosphate. Reaction R01529.
5. D-Ribulose 5-phosphate <=> D-Ribose 5-phosphate. D-Ribose 5-phosphate <=> D-Ribulose 5-phosphate (R01056, EC 5.3.1.6). Catalysed by ribose 5-phosphate isomerase A: RPIA (142056769).

Pentose phosphate pathway (Pentose phosphate cycle) (module M00004, partly present):
1. beta-D-Glucose 6-phosphate => D-Glucono-1,5-lactone 6-phosphate. Reaction R02736 (H6PD), as in step 1 of module M00006.
2. D-Glucono-1,5-lactone 6-phosphate => 6-Phospho-D-gluconate. Reaction R02035 (PGLS, H6PD), as in step 2 of module M00006.
3. 6-Phospho-D-gluconate => D-Ribulose 5-phosphate. Reaction R01528 (PGD), as in step 3 of module M00006. Alternatively: Reaction R10221 (PGD), as in step 3 of module M00006.
4. D-Ribulose 5-phosphate <=> D-Xylulose 5-phosphate. Reaction R01529.
5. From the product of step 3: D-Ribulose 5-phosphate <=> D-Ribose 5-phosphate. Reaction R01056 (RPIA), as in step 5 of module M00007.
6. D-Ribose 5-phosphate + D-Xylulose 5-phosphate <=> Sedoheptulose 7-phosphate + D-Glyceraldehyde 3-phosphate. Reaction R01641 (TKT), as in step 3 of module M00007.
7. Sedoheptulose 7-phosphate + D-Glyceraldehyde 3-phosphate <=> D-Erythrose 4-phosphate + D-Fructose 6-phosphate. Reaction R08575 (TALDO1), as in step 2 of module M00007.
8. D-Erythrose 4-phosphate + D-Xylulose 5-phosphate <=> D-Fructose 6-phosphate + D-Glyceraldehyde 3-phosphate. Reaction R01067 (TKT), as in step 1 of module M00007.
9. D-Fructose 6-phosphate <=> alpha-D-Glucose 6-phosphate. alpha-D-Glucose 6-phosphate <=> D-Fructose 6-phosphate (R13199, EC 5.3.1.9). Catalysed by glucose-6-phosphate isomerase: GPI (142060974).
10. alpha-D-Glucose 6-phosphate <=> beta-D-Glucose 6-phosphate (R02739, EC 5.3.1.9). Catalysed by glucose-6-phosphate isomerase: GPI.

Further reactions:
- D-Fructose 6-phosphate => D-Fructose 1,6-bisphosphate. ATP + D-Fructose 6-phosphate <=> ADP + D-Fructose 1,6-bisphosphate (R00756, EC 2.7.1.11). Catalysed by 6-phosphofructokinase 1: PFKM (142048687), PFKP (142052410), PFKL (142060026).
- D-Fructose 1,6-bisphosphate <=> D-Glyceraldehyde 3-phosphate. D-Fructose 1,6-bisphosphate <=> Glycerone phosphate + D-Glyceraldehyde 3-phosphate (R01068, EC 4.1.2.13). Catalysed by fructose-bisphosphate aldolase, class I: ALDOC (142066075).
- D-Ribose 5-phosphate <=> 5-Phospho-alpha-D-ribose 1-diphosphate. ATP + D-Ribose 5-phosphate <=> AMP + 5-Phospho-alpha-D-ribose 1-diphosphate (R01049, EC 2.7.6.1). Catalysed by ribose-phosphate pyrophosphokinase: PRPS2 (142058383), 142063343.
- D-Fructose 1,6-bisphosphate => D-Fructose 6-phosphate. D-Fructose 1,6-bisphosphate + H2O <=> D-Fructose 6-phosphate + Orthophosphate (R00762, EC 3.1.3.11). Catalysed by fructose-1,6-bisphosphatase I: 142050624, 142050625.
- alpha-D-Glucose 6-phosphate <=> beta-D-Fructose 6-phosphate (R02740, EC 5.3.1.9). Catalysed by glucose-6-phosphate isomerase: GPI.
- D-Gluconic acid => 6-Phospho-D-gluconate. ATP + D-Gluconic acid <=> ADP + 6-Phospho-D-gluconate (R01737, EC 2.7.1.12). Catalysed by gluconokinase: IDNK (142050180).
- D-Glycerate => 2-Phospho-D-glycerate. D-Glycerate + ATP <=> 2-Phospho-D-glycerate + ADP (R08572, EC 2.7.1.165). Catalysed by glycerate 2-kinase: GLYCTK (142058684).
- D-Glucono-1,5-lactone => D-Gluconic acid. D-Glucono-1,5-lactone + H2O <=> D-Gluconic acid (R01519, EC 3.1.1.17). Catalysed by gluconolactonase: 142052109, RGN (142057657).
- D-Ribose <=> D-Ribose 5-phosphate. ATP + D-Ribose <=> ADP + D-Ribose 5-phosphate (R01051, EC 2.7.1.15). Catalysed by ribokinase: RBKS (142055318).
- alpha-D-Ribose 1-phosphate <=> D-Ribose 5-phosphate (R01057, EC 5.4.2.2, 5.4.2.7). Catalysed by phosphoglucomutase: PGM1 (142059082); phosphoglucomutase / phosphopentomutase: PGM2 (142056591).
- Sedoheptulose => Sedoheptulose 7-phosphate. ATP + Sedoheptulose <=> ADP + Sedoheptulose 7-phosphate (R01844, EC 2.7.1.14). Catalysed by sedoheptulokinase: SHPK (142066305).
- 2-Deoxy-D-ribose 1-phosphate <=> 2-Deoxy-D-ribose 5-phosphate (R02749, EC 5.4.2.7). Catalysed by phosphoglucomutase / phosphopentomutase: PGM2.
- Deoxyribose <=> 2-Deoxy-D-ribose 5-phosphate. 2-Deoxy-D-ribose 5-phosphate + ADP <=> Deoxyribose + ATP (R02750, EC 2.7.1.15). Catalysed by ribokinase: RBKS.

Modules complete in this genome:
- PRPP biosynthesis, ribose-5P => PRPP (M00005)
- Pentose phosphate pathway, oxidative phase, glucose-6P => ribulose-5P (M00006)
- Pentose phosphate pathway, non-oxidative phase, fructose-6P => ribose-5P (M00007)
